Regulation of seed size

Organism: Zoysia japonica
Source: Plant Reactome R-ZJA-9035605

Inferred computationally, by protein orthology, from the curated rice pathway; names of forms and residue numbers follow that pathway's proteins.

Part of: Seed development
Sub-pathways:
- Brassinosteroid signaling
- Auxin signalling

Steps (the source gives no order):

1. Localization of GRF4
Inputs: Homologues of GRF4 [cytosol]
Outputs: Homologues of GRF4 [nucleoplasm]
Where:
  Homologues of GRF4 = any of Zjn_sc01557.1.g00010.1.am.mk, Zjn_sc00004.1.g09130.1.sm.mkhc, Zjn_sc00007.1.g07800.1.sm.mk, Zjn_sc00049.1.g03190.1.am.mk, Zjn_sc00023.1.g02210.1.am.mk, Zjn_sc00141.1.g00650.1.sm.mkhc, Zjn_sc00007.1.g03110.1.am.mk, Zjn_sc00066.1.g02950.1.sm.mkhc, Zjn_sc00067.1.g01660.1.sm.mkhc

2. Localization of SPL14
Inputs: Homologues of IPA1 (SPL14) [cytosol]
Outputs: Homologues of IPA1 (SPL14) [nucleoplasm]
Where:
  Homologues of IPA1 (SPL14) = any of Zjn_sc00015.1.g05430.1.am.mk, Zjn_sc00078.1.g00230.1.am.mk, Zjn_sc00008.1.g09350.1.am.mkhc

3. Localization of SPL16
Inputs: Zjn_sc00034.1.g02820.1.am.mkhc [cytosol]
Outputs: Zjn_sc00034.1.g02820.1.am.mkhc [nucleoplasm]

4. Localization of GRF6
Inputs: Homologues of GRF6 [cytosol]
Outputs: Homologues of GRF6 [nucleoplasm]
Where:
  Homologues of GRF6 = any of Zjn_sc00014.1.g02960.1.sm.mkhc, Zjn_sc00013.1.g03210.1.sm.mkhc

Members (sub-pathways included) (124): Zjn_sc00001.1.g05780.1.sm.mk, Zjn_sc00002.1.g07760.1.am.mkhc, Zjn_sc00002.1.g12270.1.sm.mkhc, Zjn_sc00002.1.g13130.1.am.mkhc, Zjn_sc00003.1.g01680.1.sm.mkhc, Zjn_sc00003.1.g10080.1.sm.mkhc, Zjn_sc00003.1.g10100.1.sm.mkhc, Zjn_sc00003.1.g10980.1.sm.mk, Zjn_sc00003.1.g11030.1.sm.mk, Zjn_sc00004.1.g09130.1.sm.mkhc, Zjn_sc00004.1.g11460.1.sm.mk, Zjn_sc00004.1.g13120.1.sm.mkhc, Zjn_sc00004.1.g14230.1.sm.mk, Zjn_sc00005.1.g08990.1.am.mkhc, Zjn_sc00006.1.g01480.1.sm.mkhc, Zjn_sc00007.1.g00030.1.es.mkhc, Zjn_sc00007.1.g00820.1.am.mkhc, Zjn_sc00007.1.g01680.1.am.mk, Zjn_sc00007.1.g03110.1.am.mk, Zjn_sc00007.1.g04730.1.sm.mk, Zjn_sc00007.1.g05040.1.sm.mkhc, Zjn_sc00007.1.g07800.1.sm.mk, Zjn_sc00007.1.g11820.1.sm.mkhc, Zjn_sc00007.1.g12260.1.am.mk, Zjn_sc00008.1.g02160.1.sm.mkhc, Zjn_sc00008.1.g02530.1.sm.mkhc, Zjn_sc00008.1.g03420.1.am.mk, Zjn_sc00008.1.g06260.1.am.mkhc, Zjn_sc00008.1.g06680.1.sm.mkhc, Zjn_sc00008.1.g07470.1.sm.mkhc, Zjn_sc00008.1.g08620.1.am.mk, Zjn_sc00008.1.g09350.1.am.mkhc, Zjn_sc00009.1.g06350.1.sm.mk, Zjn_sc00009.1.g09310.1.sm.mk, Zjn_sc00009.1.g09320.1.sm.mk, Zjn_sc00009.1.g11740.1.am.mkhc, Zjn_sc00011.1.g07020.1.sm.mkhc, Zjn_sc00011.1.g07820.1.sm.mkhc, Zjn_sc00012.1.g00910.1.am.mk, Zjn_sc00012.1.g01850.1.sm.mkhc, Zjn_sc00013.1.g03210.1.sm.mkhc, Zjn_sc00013.1.g03980.1.sm.mkhc, Zjn_sc00014.1.g02960.1.sm.mkhc, Zjn_sc00014.1.g03780.1.sm.mkhc, Zjn_sc00015.1.g01350.1.sm.mkhc, Zjn_sc00015.1.g04190.1.sm.mkhc, Zjn_sc00015.1.g04530.1.sm.mkhc, Zjn_sc00015.1.g05430.1.am.mk, Zjn_sc00016.1.g01780.1.sm.mkhc, Zjn_sc00016.1.g02970.1.am.mk, Zjn_sc00016.1.g04220.1.am.mkhc, Zjn_sc00016.1.g04450.1.sm.mkhc, Zjn_sc00017.1.g02220.1.sm.mkhc, Zjn_sc00017.1.g03160.1.sm.mkhc, Zjn_sc00017.1.g06920.1.am.mkhc, Zjn_sc00018.1.g00080.1.sm.mkhc, Zjn_sc00018.1.g02690.1.sm.mkhc, Zjn_sc00018.1.g03470.1.sm.mk, Zjn_sc00019.1.g02530.1.sm.mkhc, Zjn_sc00019.1.g02800.1.sm.mkhc, Zjn_sc00019.1.g03340.1.am.mkhc, Zjn_sc00022.1.g01530.1.sm.mkhc, Zjn_sc00022.1.g08190.1.am.mk, Zjn_sc00023.1.g02210.1.am.mk, Zjn_sc00023.1.g04320.1.sm.mk, Zjn_sc00023.1.g06240.1.sm.mkhc, Zjn_sc00026.1.g00400.1.am.mkhc, Zjn_sc00026.1.g01590.1.sm.mk, Zjn_sc00027.1.g01970.1.sm.mkhc, Zjn_sc00027.1.g04090.1.sm.mkhc, Zjn_sc00028.1.g03110.1.sm.mk, Zjn_sc00029.1.g01930.1.sm.mkhc, Zjn_sc00034.1.g02350.1.sm.mkhc, Zjn_sc00034.1.g02820.1.am.mkhc, Zjn_sc00034.1.g03070.1.am.mk, Zjn_sc00036.1.g00820.1.am.mk, Zjn_sc00037.1.g04680.1.sm.mk, Zjn_sc00043.1.g01790.1.sm.mkhc, Zjn_sc00043.1.g03540.1.sm.mkhc, Zjn_sc00045.1.g00620.1.sm.mkhc, Zjn_sc00045.1.g03490.1.am.mkhc, Zjn_sc00047.1.g03000.1.sm.mkhc, Zjn_sc00049.1.g03190.1.am.mk, Zjn_sc00049.1.g04700.1.am.mk, Zjn_sc00050.1.g02670.1.am.mkhc, Zjn_sc00053.1.g01070.1.sm.mkhc, Zjn_sc00056.1.g02530.1.am.mk, Zjn_sc00065.1.g01610.1.am.mk, Zjn_sc00066.1.g00810.1.am.mkhc, Zjn_sc00066.1.g01480.1.sm.mkhc, Zjn_sc00066.1.g02950.1.sm.mkhc, Zjn_sc00067.1.g01660.1.sm.mkhc, Zjn_sc00067.1.g01880.1.sm.mk, Zjn_sc00068.1.g01050.1.sm.mkhc, Zjn_sc00068.1.g01470.1.sm.mkhc, Zjn_sc00068.1.g02500.1.sm.mkhc, Zjn_sc00069.1.g02440.1.sm.mkhc, Zjn_sc00069.1.g02890.1.sm.mkhc, Zjn_sc00070.1.g00570.1.sm.mkhc, Zjn_sc00071.1.g00390.1.sm.mk, Zjn_sc00078.1.g00230.1.am.mk, Zjn_sc00087.1.g00540.1.sm.mkhc, Zjn_sc00087.1.g01430.1.sm.mkhc, Zjn_sc00088.1.g01050.1.sm.mkhc, Zjn_sc00088.1.g01560.1.am.mk, Zjn_sc00088.1.g01980.1.sm.mkhc, Zjn_sc00091.1.g01180.1.sm.mkhc, Zjn_sc00094.1.g00920.1.sm.mkhc, Zjn_sc00100.1.g00500.1.am.mk, Zjn_sc00105.1.g01790.1.am.mk, Zjn_sc00106.1.g00350.1.sm.mkhc, Zjn_sc00106.1.g00620.1.sm.mkhc, Zjn_sc00107.1.g00840.1.sm.mkhc, Zjn_sc00113.1.g00240.1.sm.mk, Zjn_sc00141.1.g00400.1.sm.mk, Zjn_sc00141.1.g00650.1.sm.mkhc, Zjn_sc00143.1.g00420.1.am.mk, Zjn_sc00143.1.g00730.1.am.mkhc, Zjn_sc00147.1.g00070.1.sm.mkhc, Zjn_sc00166.1.g00440.1.sm.mkhc, Zjn_sc00194.1.g00460.1.am.mkhc, Zjn_sc00351.1.g00040.1.sm.mk, Zjn_sc00359.1.g00010.1.am.mkhc, Zjn_sc01557.1.g00010.1.am.mk